A KEGG organism pathway
Organism: Candidatus Hydrogenisulfobacillus filiaventi (Prokaryotes > Bacteria > Clostridia > Hydrogenisulfobacillus)
Derived from the reference map by orthology, which does not show that the pathway is active here.

## Reaction sequence 1 (genes listed for only part of it)
1. Tetrahydrofolate <=> 5,10-Methylenetetrahydrofolate. 5,10-Methylenetetrahydrofolate + Glycine + H2O <=> Tetrahydrofolate + L-Serine (R00945, EC 2.1.2.1). Catalysed by glycine hydroxymethyltransferase: glyA (R50_1415).
2. 5,10-Methylenetetrahydrofolate <=> 5,10-Methenyltetrahydrofolate. 5,10-Methylenetetrahydrofolate + NADP+ <=> 5,10-Methenyltetrahydrofolate + NADPH (R01220, EC 1.5.1.5). Catalysed by methylenetetrahydrofolate dehydrogenase (NADP+) / methenyltetrahydrofolate cyclohydrolase: folD (R50_1145).
3. 5,10-Methenyltetrahydrofolate <=> 10-Formyltetrahydrofolate. 5,10-Methenyltetrahydrofolate + H2O <=> 10-Formyltetrahydrofolate + H+ (R01655, EC 3.5.4.9). Catalysed by methylenetetrahydrofolate dehydrogenase (NADP+) / methenyltetrahydrofolate cyclohydrolase: folD.
4. 10-Formyltetrahydrofolate <=> Tetrahydrofolate. Reaction R00943. No gene is listed for this step.

## Reaction sequence 2 (genes listed for only part of it)
1. L-Methionine => S-Adenosyl-L-methionine. Orthophosphate + Diphosphate + S-Adenosyl-L-methionine <=> ATP + L-Methionine + H2O (R00177, EC 2.5.1.6). Catalysed by S-adenosylmethionine synthetase: metK (R50_0643).
2. S-Adenosyl-L-methionine => S-Adenosyl-L-homocysteine. S-Adenosyl-L-methionine + DNA cytosine <=> S-Adenosyl-L-homocysteine + 5-Methylcytosine in DNA (R04858, EC 2.1.1.37). Catalysed by DNA (cytosine-5)-methyltransferase 1: R50_1918, R50_2019.
3. S-Adenosyl-L-homocysteine => L-Homocysteine. S-Adenosyl-L-homocysteine + H2O <=> Adenosine + L-Homocysteine (R00192, EC 3.13.2.1). Catalysed by adenosylhomocysteinase: R50_1229.
4. L-Serine + L-Homocysteine => L-Cystathionine. Reaction R01290. No gene is listed for this step.

## Further reactions
* L-Cystathionine => L-Cysteine. L-Cystathionine + H2O <=> L-Cysteine + Ammonia + 2-Oxobutanoate (R01001, EC 4.4.1.1). Catalysed by cystathionine gamma-lyase / homocysteine desulfhydrase: mccB (R50_0413), mccB (R50_0742).
* 5-Methyltetrahydrofolate <=> Tetrahydrofolate. 5-Methyltetrahydrofolate + L-Homocysteine <=> Tetrahydrofolate + L-Methionine (R00946, EC 2.1.1.13). Catalysed by methionine synthase / methylenetetrahydrofolate reductase (NADH): R50_2705.
* Tetrahydrofolate <=> 5,10-Methylenetetrahydrofolate. [Protein]-S8-aminomethyldihydrolipoyllysine + Tetrahydrofolate <=> Dihydrolipoylprotein + 5,10-Methylenetetrahydrofolate + Ammonia (R04125, EC 2.1.2.10). Catalysed by glycine cleavage system T protein (aminomethyltransferase): gcvT (R50_1419).
* 5,10-Methylenetetrahydrofolate <=> Tetrahydrofolate. 5,10-Methylenetetrahydrofolate + dUMP + NADPH + H+ <=> Tetrahydrofolate + dTMP + NADP+ (R06613, EC 2.1.1.148). Catalysed by thymidylate synthase (FAD): thyX (R50_1540).
* 5,10-Methylenetetrahydrofolate => 5-Methyltetrahydrofolate. 5-Methyltetrahydrofolate + NAD+ <=> 5,10-Methylenetetrahydrofolate + NADH + H+ (R07168, EC 1.5.1.54). Catalysed by methionine synthase / methylenetetrahydrofolate reductase (NADH): R50_2705.
* 5,10-Methenyltetrahydrofolate => Folinic acid. Folinic acid <=> 5,10-Methenyltetrahydrofolate + H2O (R02300, EC 2.1.2.10). Catalysed by glycine cleavage system T protein (aminomethyltransferase): gcvT.
* Folinic acid => 5,10-Methenyltetrahydrofolate. ATP + Folinic acid + H+ <=> ADP + Orthophosphate + 5,10-Methenyltetrahydrofolate (R02301, EC 6.3.3.2). Catalysed by glutamate formiminotransferase / 5-formyltetrahydrofolate cyclo-ligase: R50_1799.
* 5-Formiminotetrahydrofolate <=> Tetrahydrofolate. 5-Formiminotetrahydrofolate + L-Glutamate <=> Tetrahydrofolate + N-Formimino-L-glutamate (R02287, EC 2.1.2.5). Catalysed by glutamate formiminotransferase / 5-formyltetrahydrofolate cyclo-ligase: R50_1799.
* 5,10-Methenyltetrahydrofolate => Tetrahydrofolate. 5'-Phosphoribosylglycinamide + 5,10-Methenyltetrahydrofolate + H2O <=> 5'-Phosphoribosyl-N-formylglycinamide + Tetrahydrofolate (R04326, EC 2.1.2.2). Catalysed by phosphoribosylglycinamide formyltransferase 1: purN (R50_1754).
* Folinic acid => Tetrahydrofolate. Folinic acid + L-Glutamate <=> Tetrahydrofolate + N-Formyl-L-glutamate (R03189, EC 2.1.2.5). Catalysed by glutamate formiminotransferase / 5-formyltetrahydrofolate cyclo-ligase: R50_1799.
* 10-Formyltetrahydrofolate => Tetrahydrofolate. 10-Formyltetrahydrofolate + H2O <=> Formate + Tetrahydrofolate (R00944, EC 3.5.1.10). Catalysed by formyltetrahydrofolate deformylase: purU (R50_1117).
* 10-Formyltetrahydrofolate <=> Tetrahydrofolate. 10-Formyltetrahydrofolate + 5'-Phosphoribosylglycinamide <=> Tetrahydrofolate + 5'-Phosphoribosyl-N-formylglycinamide (R04325, EC 2.1.2.2). Catalysed by phosphoribosylglycinamide formyltransferase 1: purN.
* 10-Formyltetrahydrofolate <=> Tetrahydrofolate. 10-Formyltetrahydrofolate + 1-(5'-Phosphoribosyl)-5-amino-4-imidazolecarboxamide <=> Tetrahydrofolate + 1-(5'-Phosphoribosyl)-5-formamido-4-imidazolecarboxamide (R04560, EC 2.1.2.3). Catalysed by phosphoribosylaminoimidazolecarboxamide formyltransferase / IMP cyclohydrolase: purH (R50_1753).

## Other genes on the map
* R50_0569: Dihydrolipoamide dehydrogenase [K00382; EC 1.8.1.4]
* lpdV (R50_2760): branched-chain alpha-keto acid dehydrogenase E3 subunit (dihydrolipoamide dehydrogenase) [K00382; EC 1.8.1.4]
* R50_0686: putative Glycine cleavage system H protein [K02437]
* gcvH (R50_0694): Glycine cleavage system H protein 3 [K02437]
* gcvH (R50_1174): Glycine cleavage system H protein 3 [K02437]
* gcvH (R50_1418): glycine cleavage complex lipoylprotein [K02437]
* gcvH (R50_2343): Glycine cleavage system H protein [K02437]

Name of this pathway: One carbon pool by folate - Candidatus Hydrogenisulfobacillus filiaventi
KEGG pathway hfv00670
Class: Metabolism > Metabolism of cofactors and vitamins
